Trehalose biosynthesis in Pseudolabrys taiwanensis

Class: Glycan biosynthesis. Proteins placed by automatic annotation (unreviewed entries).

Member: alpha,alpha-trehalose-phosphate synthase (UDP-forming) (EC 2.4.1.15). Genes: otsA (DW352_02460, A0A345ZRD1)
  D-glucose 6-phosphate + UDP-alpha-D-glucose = alpha,alpha-trehalose 6-phosphate + UDP + H(+) [RHEA:18889]
Member: trehalose-phosphatase (EC 3.1.3.12). Genes: otsB (DW352_02455, A0A345ZRD0)
  alpha,alpha-trehalose 6-phosphate + H2O = alpha,alpha-trehalose + phosphate [RHEA:23420]
Other members. Genes: treZ (DW352_26035, A0A346A3D6)
